# RNA biosynthesis > RNA polymerase II-dependent transcription > transcription co-activation > MEDIATOR complex > tail module > component MED14

Organism: Lotus japonicus
Source: MapMan bin assignment (PLAZA 5.0)

Genes assigned to this bin (1):
- Lj1g0020341

Identifier: 15.3.4.4.3.4
Parent bin: RNA biosynthesis > RNA polymerase II-dependent transcription > transcription co-activation > MEDIATOR complex > tail module
